Organism: Enterococcus italicus DSM 15952. Proteins placed by automatic annotation (unreviewed entries).

Sub-pathway: D-glyceraldehyde 3-phosphate and glycerone phosphate from D-glucose
Step 2 of 4: glucose-6-phosphate isomerase (EC 5.3.1.9). Genes: pgi (HMPREF9088_0023, E6LCD3)
  alpha-D-glucose 6-phosphate = beta-D-fructose 6-phosphate [RHEA:11816]
Step 3 of 4: 6-phosphofructokinase (EC 2.7.1.11). Genes: pfkA (HMPREF9088_0007, E6LCB7)
  beta-D-fructose 6-phosphate + ATP = beta-D-fructose 1,6-bisphosphate + ADP + H(+) [RHEA:16109]

Sub-pathway: D-glyceraldehyde 3-phosphate from glycerone phosphate
Step 1 of 1: triose-phosphate isomerase (EC 5.3.1.1). Genes: tpiA (HMPREF9088_1680, E6LH40)
  D-glyceraldehyde 3-phosphate = dihydroxyacetone phosphate [RHEA:18585]

Sub-pathway: pyruvate from D-glyceraldehyde 3-phosphate
Step 2 of 5: phosphoglycerate kinase (EC 2.7.2.3). Genes: pgk (HMPREF9088_1681, E6LH41)
  (2R)-3-phosphoglycerate + ATP = (2R)-3-phospho-glyceroyl phosphate + ADP [RHEA:14801]
Step 3 of 5: phosphoglycerate mutase (2,3-diphosphoglycerate-dependent) (EC 5.4.2.11); phosphoglycerate mutase (2,3-diphosphoglycerate-independent) (EC 5.4.2.12). Genes: gpm (HMPREF9088_0619, E6LE29)
  (2R)-2-phosphoglycerate = (2R)-3-phosphoglycerate [RHEA:15901]
Step 4 of 5: phosphopyruvate hydratase (EC 4.2.1.11). Genes: eno (HMPREF9088_1679, E6LH39)
  (2R)-2-phosphoglycerate = phosphoenolpyruvate + H2O [RHEA:10164]
Step 5 of 5: pyruvate kinase (EC 2.7.1.40). Genes: pyk (HMPREF9088_0006, E6LCB6)
  pyruvate + ATP = phosphoenolpyruvate + ADP + H(+) [RHEA:18157]

Pathway: glycolysis (carbohydrate degradation) in Enterococcus italicus DSM 15952.
